# Phytohormone action > signalling peptides > NCRP (non-cysteine-rich-peptide) category > IMA/FEP-peptide activity > IMA/FEP precursor polypeptide

Organism: Solanum lycopersicum
Source: MapMan bin assignment (MapMan store resource 539)

Genes assigned to this bin (7):
- Solyc07g044900
- Solyc12g006730
- Solyc12g006740
- Solyc12g006750
- Solyc12g006760
- Solyc12g006770
- Solyc12g006780

Identifier: 11.10.1.11.1
Parent bin: Phytohormone action > signalling peptides > NCRP (non-cysteine-rich-peptide) category > IMA/FEP-peptide activity
